Path2Models BMID000000141588: Aminoacyl-tRNA biosynthesis
Organism: Meyerozyma guilliermondii (strain ATCC 6260 / CBS 566 / DSM 6381 / JCM 1539 / NBRC 10279 / NRRL Y-324)
24 reactions and 37 genes.
The model assigns no subsystems; reactions are grouped by the KEGG pathway of their KEGG reaction, so a group may be only a fragment of its pathway. Arrows are two-way because the pipeline did not curate directions.

1. 10-Formyltetrahydrofolate:L-methionyl-tRNA N-formyltransferase (MNXR55425_i), EC 2.1.2.9
   (6S)-5,6,7,8-tetrahydrofolate + N-formylmethionyl-tRNA(fMet) <=> 10-formyltetrahydrofolate(2-) + Met-tRNA(Met)  (intracellular)
   Genes: FMT1 [PGUG_04823]

2. L-Methionine:tRNAMet ligase (AMP-forming) (MNXR48613_i), EC 6.1.1.10
   H(+) + diphosphate(3-) + AMP + Met-tRNA(Met) <=> ATP + L-methionine zwitterion + tRNA(Met)  (intracellular)
   Genes: MES1 [PGUG_03043] or MSM1 [PGUG_03047]

3. L-Cysteine:tRNA(Cys) ligase (AMP-forming) (MNXR55176_i), EC 6.1.1.16
   H(+) + ATP + L-cysteine zwitterion + tRNA(Cys) <=> diphosphate(3-) + AMP + L-cysteinyl-tRNA(Cys)  (intracellular)
   Genes: PGUG_03636

4. L-glutamate:tRNA(Glu) ligase (AMP-forming) (MNXR48752_i), EC 6.1.1.17, 6.1.1.24
   ATP + L-glutamate + tRNA(Glu) <=> diphosphate(3-) + AMP + L-glutamyl-tRNA(Glu)  (intracellular)
   Genes: GUS1 [PGUG_00414] or PGUG_01899

5. Glu-tRNA(Gln):L-glutamine amido-ligase(ADP-forming) (MNXR59559_i), EC 6.3.5.7
   H2O + ATP + L-glutamine zwitterion + L-glutamyl-tRNA(Glu) <=> 2 H(+) + ADP + L-glutamate + Gln-tRNA(Gln) + phosphate  (intracellular)
   Genes: PGUG_01566 or PGUG_03042

6. L-Glutamine:tRNA(Gln) ligase (AMP-forming) (MNXR35885_i), EC 6.1.1.18
   H(+) + diphosphate(3-) + AMP + Gln-tRNA(Gln) <=> ATP + L-glutamine zwitterion + tRNA(Gln)  (intracellular)
   Genes: GLN4 [PGUG_00406]

7. Asp-tRNA(Asn):L-glutamine amido-ligase (ADP-forming) (MNXR36000_i), EC 6.3.5.6
   H2O + ATP + L-glutamine zwitterion + L-aspartyl-tRNA(Asn) <=> 2 H(+) + ADP + L-glutamate + Asn-tRNA(Asn) + phosphate  (intracellular)
   Genes: PGUG_01566 or PGUG_03042

8. L-Asparagine:tRNA(Asn) ligase (AMP-forming) (MNXR48605_i), EC 6.1.1.22
   H(+) + diphosphate(3-) + AMP + Asn-tRNA(Asn) <=> L-asparagine zwitterion + ATP + tRNA(Asn)  (intracellular)
   Genes: DED81 [PGUG_05629] or PGUG_05633

9. L-Isoleucine:tRNA(Ile) ligase (AMP-forming) (MNXR48610_i), EC 6.1.1.5
   H(+) + diphosphate(3-) + AMP + L-isoleucyl-tRNA(Ile) <=> L-isoleucine zwitterion + ATP + tRNA(Ile)  (intracellular)
   Genes: PGUG_00306 or ILS1 [PGUG_02057]

10. L-Histidine:tRNA(His) ligase (AMP-forming) (MNXR48609_i), EC 6.1.1.21
   H(+) + diphosphate(3-) + AMP + L-histidyl-tRNA(His) <=> L-histidine zwitterion + ATP + tRNA(His)  (intracellular)
   Genes: HTS1 [PGUG_04310]

11. L-Phenylalanine:tRNA(Ala) ligase (AMP-forming) (MNXR48614_i), EC 6.1.1.20
   H(+) + diphosphate(3-) + AMP + L-phenylalanyl-tRNA(Phe) <=> ATP + tRNA(Phe) + L-phenylalanine  (intracellular)
   Genes: FRS2 [PGUG_01182] or FRS1 [PGUG_01438] or MSF1 [PGUG_05212]

12. L-Arginine:tRNA(Arg) ligase (AMP-forming) (MNXR48603_i), EC 6.1.1.19
   2 H(+) + diphosphate(3-) + AMP + Arg-tRNA(Arg) <=> ATP + L-argininium(1+) + tRNA(Arg)  (intracellular)
   Genes: PGUG_02829

13. glycine:tRNA(Gly) ligase (AMP-forming) (MNXR48608_i), EC 6.1.1.14
   H(+) + diphosphate(3-) + AMP + glycyl-tRNA(Gly) <=> glycine + ATP + tRNA(Gly)  (intracellular)
   Genes: GRS1 [PGUG_05518]

14. L-Aspartate:tRNA(Asp) ligase (AMP-forming) (MNXR55086_i), EC 6.1.1.12, 6.1.1.23
   ATP + L-aspartate(1-) + tRNA(Asp) <=> diphosphate(3-) + AMP + L-aspartyl-tRNA(Asn)  (intracellular)
   Genes: PGUG_00608 or DPS1-1 [PGUG_01914]

15. L-Serine:tRNA(Ser) ligase (AMP-forming) (MNXR48615_i), EC 6.1.1.11
   H(+) + diphosphate(3-) + AMP + L-seryl-tRNA(Ser) <=> ATP + L-serine + tRNA(Ser)  (intracellular)
   Genes: SES1 [PGUG_00691] or PGUG_02945

16. L-serine:tRNASec ligase (AMP-forming) (MNXR60695_i), EC 6.1.1.11
   H(+) + ATP + L-serine + tRNA(Sec) <=> diphosphate(3-) + AMP + L-seryl-tRNA(Sec)  (intracellular)
   Genes: SES1 [PGUG_00691] or PGUG_02945

17. L-Valine:tRNAVal ligase (AMP-forming) (MNXR50045_i), EC 6.1.1.9
   H(+) + diphosphate(3-) + AMP + L-valyl-tRNA(Val) <=> L-valine zwitterion + ATP + tRNA(Val)  (intracellular)
   Genes: VAS1 [PGUG_04127]

18. L-Alanine:tRNA(Ala) ligase (AMP-forming) (MNXR39686_i), EC 6.1.1.7
   H(+) + diphosphate(3-) + AMP + Ala-tRNA(Ala) <=> ATP + L-alanine zwitterion + tRNA(Ala)  (intracellular)
   Genes: ALA1 [PGUG_00223]

19. L-Lysine:tRNALys ligase (AMP-forming) (MNXR55679_i), EC 6.1.1.6
   H(+) + ATP + L-lysinium(1+) + MNXM95609 <=> diphosphate(3-) + AMP + L-lysyl-tRNA(Lys)  (intracellular)
   Genes: MSK1 [PGUG_00157] or KRS1 [PGUG_01408]

20. L-Leucine:tRNA(Leu) ligase (AMP-forming) (MNXR48611_i), EC 6.1.1.4
   H(+) + diphosphate(3-) + AMP + Leu-tRNA(Leu) <=> L-leucine zwitterion + ATP + tRNA(Leu)  (intracellular)
   Genes: NAM2 [PGUG_00179] or CDC60 [PGUG_01430]

21. L-Threonine:tRNA(Thr) ligase (AMP-forming) (MNXR48616_i), EC 6.1.1.3
   H(+) + diphosphate(3-) + AMP + L-threonyl-tRNA(Thr) <=> L-threonine zwitterion + ATP + tRNA(Thr)  (intracellular)
   Genes: THS1 [PGUG_01683] or MST1 [PGUG_04748]

22. L-Tryptophan -tRNA(Trp) ligase (AMP-forming) (MNXR48617_i), EC 6.1.1.2
   H(+) + diphosphate(3-) + AMP + L-tryptophyl-tRNA(Trp) <=> ATP + tRNA(Trp) + L-tryptophan zwitterion  (intracellular)
   Genes: MSW1 [PGUG_02687] or WRS1 [PGUG_02743]

23. L-Tyrosine:tRNA(Tyr) ligase (AMP-forming) (MNXR39679_i), EC 6.1.1.1
   H(+) + diphosphate(3-) + AMP + L-tyrosyl-tRNA(Tyr) <=> ATP + L-tyrosine zwitterion + tRNA(Tyr)  (intracellular)
   Genes: TYS1 [PGUG_02395] or PGUG_03540

24. L-proline:tRNA(Pro) ligase (AMP-forming) (MNXR39691_i), EC 6.1.1.15
   H(+) + diphosphate(3-) + AMP + L-prolyl-tRNA(Pro) <=> L-proline + ATP + tRNA(Pro)  (intracellular)
   Genes: PRS [PGUG_01668] or PGUG_05630

Genes: FMT1, GUS1, PGUG_01899, PGUG_00306, ILS1, DED81, PGUG_05633, HTS1, FRS2, FRS1, MSF1, PGUG_02829, GLN4, PGUG_03636, GRS1, PGUG_00608, DPS1-1, SES1, PGUG_02945, MES1, MSM1, VAS1, ALA1, MSK1, KRS1, NAM2, CDC60, THS1, MST1, MSW1, WRS1, TYS1, PGUG_03540, PRS, PGUG_05630, PGUG_01566, PGUG_03042